Regulon: Rsa1.0_00008.1_g00082.1 targets
Species: Raphanus sativus
Database: PlantRegMap
Method: promoter motif matches that lie in conserved elements or pass the FunTFBS conservation filter

Targets with a functional binding site (FunTFBS) (9):
Rsa1.0_00068.1_g00027.1, Rsa1.0_00094.1_g00020.1, Rsa1.0_00632.1_g00008.1, Rsa1.0_00880.1_g00013.1, Rsa1.0_00413.1_g00019.1, Rsa1.0_03987.1_g00003.1, Rsa1.0_00790.1_g00007.1, Rsa1.0_00175.1_g00026.1, Rsa1.0_02400.1_g00001.1

Targets with a motif in a conserved element (36):
Rsa1.0_00024.1_g00022.1, Rsa1.0_05844.1_g00001.1, Rsa1.0_00804.1_g00011.1, Rsa1.0_00185.1_g00011.1, Rsa1.0_00968.1_g00004.1, Rsa1.0_00028.1_g00007.1, Rsa1.0_04379.1_g00002.1, Rsa1.0_04415.1_g00002.1, Rsa1.0_00087.1_g00006.1, Rsa1.0_03487.1_g00004.1, Rsa1.0_01435.1_g00005.1, Rsa1.0_00093.1_g00046.1, Rsa1.0_00181.1_g00027.1, Rsa1.0_02303.1_g00006.1, Rsa1.0_05545.1_g00005.1, Rsa1.0_01450.1_g00002.1, Rsa1.0_00752.1_g00014.1, Rsa1.0_00945.1_g00004.1, Rsa1.0_06275.1_g00001.1, Rsa1.0_00024.1_g00021.1, Rsa1.0_00281.1_g00013.1, Rsa1.0_00078.1_g00033.1, Rsa1.0_01277.1_g00004.1, Rsa1.0_00247.1_g00003.1, Rsa1.0_00425.1_g00001.1,
Rsa1.0_00314.1_g00019.1, Rsa1.0_03631.1_g00004.1, Rsa1.0_00938.1_g00003.1, Rsa1.0_00116.1_g00022.1, Rsa1.0_01930.1_g00001.1, Rsa1.0_00041.1_g00039.1, Rsa1.0_00119.1_g00057.1, Rsa1.0_03314.1_g00003.1, Rsa1.0_00589.1_g00014.1, Rsa1.0_00098.1_g00037.1, Rsa1.0_01595.1_g00005.1
